MapMan bin: Protein biosynthesis > organelle machinery > plastidial ribosome > large ribosomal subunit proteome > component psRPL31
Species: Hordeum vulgare
Database: MapMan bin assignment (PLAZA 5.0)
Identifier: 17.7.2.1.26
Parent bin: Protein biosynthesis > organelle machinery > plastidial ribosome > large ribosomal subunit proteome

Genes assigned to this bin (1):
- Horvu_MOREX_3H01G333500
